OGLUM07G06400 targets (part 1 of 7)
Oryza glumaepatula, PlantRegMap

Method: promoter scan with the factor's binding motif, no further support

Genes with the motif in their promoter (13248):
OGLUM02G08730, OGLUM01G36420, OGLUM02G05810, OGLUM04G15960, OGLUM10G17460, OGLUM06G14150, OGLUM11G17450, OGLUM02G01000, OGLUM02G12990, OGLUM03G37700, OGLUM03G41190, OGLUM01G25120, OGLUM08G14820, OGLUM02G20950, OGLUM07G03960, OGLUM03G15910, OGLUM02G02800, OGLUM09G21070, OGLUM04G20280, OGLUM11G10310, OGLUM01G37120, OGLUM01G08710, OGLUM05G15580, OGLUM07G24490, OGLUM07G07440,
OGLUM03G33530, OGLUM08G02060, OGLUM06G07200, OGLUM01G01720, OGLUM11G22600, EPlOGLuG00000000733, OGLUM01G16740, OGLUM04G09780, OGLUM11G11540, OGLUM10G11950, OGLUM02G19440, OGLUM02G17540, OGLUM07G06520, OGLUM09G02080, OGLUM01G12490, OGLUM07G00170, OGLUM02G05190, OGLUM01G14230, OGLUM02G07640, OGLUM10G03420, OGLUM05G24760, OGLUM05G27560, OGLUM01G17390, OGLUM06G07750, OGLUM07G17670,
OGLUM02G29020, OGLUM09G18170, OGLUM03G02180, OGLUM02G09390, OGLUM02G05570, OGLUM04G24920, OGLUM10G00810, OGLUM02G35340, OGLUM07G04840, OGLUM04G27800, OGLUM08G24710, OGLUM11G15910, OGLUM05G10360, OGLUM01G37170, OGLUM07G06240, OGLUM01G41450, OGLUM02G16530, OGLUM05G04680, OGLUM10G07090, OGLUM01G40850, OGLUM02G34010, OGLUM02G17640, OGLUM01G02930, OGLUM12G18220, OGLUM12G18730,
OGLUM12G02800, OGLUM08G19630, OGLUM11G04240, OGLUM11G19290, OGLUM02G01290, OGLUM01G06790, OGLUM05G18000, OGLUM10G15730, OGLUM03G00490, OGLUM06G19930, OGLUM01G50220, OGLUM09G02710, OGLUM01G15320, OGLUM01G21930, OGLUM10G11350, OGLUM09G14370, OGLUM04G02020, OGLUM06G09840, OGLUM02G18240, OGLUM03G34190, OGLUM11G14930, OGLUM10G08040, OGLUM06G23000, OGLUM02G10790, OGLUM01G24470,
OGLUM01G10180, OGLUM08G14640, OGLUM03G05310, OGLUM07G12890, OGLUM11G18690, OGLUM06G10730, OGLUM08G21350, OGLUM09G14810, OGLUM03G17810, OGLUM11G07010, OGLUM07G21560, OGLUM03G20320, OGLUM01G31580, OGLUM03G19610, OGLUM05G29580, OGLUM10G15270, OGLUM08G04850, EPlOGLuG00000002833, OGLUM04G13840, OGLUM03G26080, OGLUM01G47680, OGLUM01G33980, OGLUM06G02210, EPlOGLuG00000000568, OGLUM08G25440,
OGLUM01G30020, OGLUM05G01700, OGLUM12G02620, OGLUM07G23520, OGLUM03G21030, OGLUM03G08080, OGLUM01G38780, OGLUM06G29270, EPlOGLuG00000000464, OGLUM05G09060, EPlOGLuG00000002648, OGLUM03G21970, OGLUM09G12640, OGLUM01G00250, OGLUM05G14940, OGLUM03G24960, OGLUM05G15810, OGLUM09G06270, OGLUM12G10510, OGLUM04G17510, OGLUM02G10500, OGLUM03G00300, OGLUM04G01430, OGLUM12G03860, OGLUM03G13980,
OGLUM07G23390, OGLUM05G14980, OGLUM02G38460, OGLUM10G06530, OGLUM02G21140, OGLUM09G03790, OGLUM07G07450, OGLUM09G07150, OGLUM09G03560, OGLUM06G15200, OGLUM06G24810, OGLUM08G00390, OGLUM04G28410, OGLUM05G01160, OGLUM02G06660, OGLUM02G05120, OGLUM04G04490, OGLUM12G09600, OGLUM02G25880, OGLUM08G17110, OGLUM07G22010, OGLUM06G07780, OGLUM01G47500, OGLUM02G23970, OGLUM01G05990,
OGLUM06G28440, OGLUM07G05380, OGLUM06G04490, OGLUM01G31070, OGLUM08G24820, OGLUM08G13730, OGLUM02G04870, OGLUM08G02630, OGLUM11G05140, OGLUM09G08070, OGLUM11G22940, OGLUM08G14240, OGLUM02G19830, OGLUM10G18370, OGLUM07G22080, OGLUM01G01440, OGLUM02G29840, OGLUM01G38490, OGLUM03G32910, OGLUM09G09230, OGLUM02G12980, OGLUM06G28320, OGLUM10G12080, OGLUM12G00760, OGLUM01G06400,
OGLUM12G17500, OGLUM01G09530, OGLUM02G37180, OGLUM08G14960, OGLUM10G13060, OGLUM05G25570, OGLUM12G10090, OGLUM02G00660, OGLUM05G26500, OGLUM05G19480, OGLUM02G06070, OGLUM01G45670, OGLUM03G21670, OGLUM03G17350, OGLUM06G08660, OGLUM10G11330, OGLUM06G14750, OGLUM06G24010, OGLUM11G01790, OGLUM07G05640, OGLUM05G04270, OGLUM02G25740, OGLUM01G38960, OGLUM05G13470, OGLUM03G25530,
OGLUM01G10960, OGLUM03G37490, OGLUM03G34640, OGLUM03G33920, OGLUM09G16980, OGLUM02G20860, OGLUM02G03840, OGLUM05G26960, OGLUM01G35220, OGLUM11G11500, OGLUM05G01910, OGLUM02G18740, OGLUM05G00400, OGLUM03G27320, OGLUM09G15620, OGLUM05G16380, OGLUM11G06320, OGLUM05G27940, OGLUM11G07690, OGLUM05G20990, OGLUM04G29720, OGLUM03G01230, OGLUM06G21830, OGLUM11G15360, OGLUM06G21920,
OGLUM03G17160, OGLUM08G20570, OGLUM02G12580, OGLUM10G03000, OGLUM07G21160, OGLUM03G16240, OGLUM04G04270, OGLUM12G21180, OGLUM01G12710, OGLUM06G10370, OGLUM11G07870, OGLUM07G03830, OGLUM06G22570, OGLUM08G15960, OGLUM03G32870, OGLUM03G17600, OGLUM12G12310, OGLUM04G03960, OGLUM05G08900, OGLUM09G05150, OGLUM10G01230, OGLUM12G18210, OGLUM01G25640, OGLUM05G03980, OGLUM06G28520,
OGLUM07G08790, OGLUM12G04120, OGLUM02G04110, OGLUM07G17770, OGLUM08G25150, OGLUM07G17870, OGLUM03G10190, OGLUM02G25690, OGLUM07G04290, OGLUM09G18520, OGLUM06G04310, OGLUM02G18530, OGLUM12G06500, OGLUM03G23430, OGLUM02G24570, OGLUM09G17520, OGLUM10G08340, OGLUM09G11700, OGLUM08G01810, OGLUM07G05920, OGLUM05G28680, OGLUM07G04420, OGLUM07G26500, OGLUM02G35770, OGLUM07G10140,
EPlOGLuG00000000646, OGLUM12G20510, OGLUM01G32570, OGLUM08G20010, OGLUM07G02230, OGLUM12G14600, OGLUM05G09250, OGLUM04G05010, OGLUM11G04230, OGLUM08G20880, OGLUM04G03360, OGLUM02G38420, OGLUM03G25060, OGLUM04G05890, OGLUM01G37470, OGLUM09G19500, OGLUM01G35810, OGLUM03G36500, OGLUM07G20560, OGLUM06G05440, OGLUM02G29050, OGLUM11G03570, OGLUM12G21230, OGLUM07G20970, OGLUM04G24230,
OGLUM08G16180, OGLUM05G28050, OGLUM06G26170, OGLUM01G21730, OGLUM08G03600, OGLUM02G30530, OGLUM07G15700, OGLUM05G25170, OGLUM02G10470, OGLUM11G05750, OGLUM04G05430, OGLUM11G07310, OGLUM08G07310, OGLUM11G11660, OGLUM03G15980, OGLUM06G16560, OGLUM08G01920, OGLUM06G20360, OGLUM01G25380, OGLUM04G08870, OGLUM03G04890, OGLUM09G14710, OGLUM07G15250, OGLUM02G15760, OGLUM07G16060,
OGLUM01G28440, OGLUM08G01870, OGLUM05G02270, OGLUM01G27870, OGLUM10G15620, OGLUM02G01790, OGLUM10G15020, OGLUM01G45100, OGLUM03G28400, OGLUM09G01030, OGLUM10G00880, OGLUM06G24340, OGLUM01G04870, OGLUM01G33020, OGLUM10G18630, OGLUM01G33100, OGLUM01G26920, OGLUM09G03900, OGLUM01G13110, OGLUM09G15490, OGLUM02G31970, OGLUM07G14520, EPlOGLuG00000000015, OGLUM03G41240, OGLUM05G20290,
OGLUM06G26910, OGLUM08G21950, OGLUM11G04750, OGLUM02G33470, OGLUM02G18910, OGLUM08G07280, OGLUM03G02220, OGLUM11G22160, OGLUM06G17110, OGLUM04G21080, OGLUM07G26710, OGLUM01G48700, OGLUM05G13550, OGLUM02G21160, OGLUM07G25480, OGLUM03G06530, OGLUM06G27520, OGLUM11G07330, OGLUM01G05820, OGLUM11G18640, OGLUM12G08460, OGLUM06G13120, OGLUM10G09440, OGLUM06G29160, OGLUM08G01620,
OGLUM05G17990, OGLUM12G04510, OGLUM03G14610, OGLUM03G26340, OGLUM02G24690, OGLUM03G19340, OGLUM05G29310, OGLUM04G14470, OGLUM04G28080, OGLUM06G08250, OGLUM09G00700, OGLUM04G13560, OGLUM01G02790, OGLUM02G31110, OGLUM10G11860, OGLUM10G19790, OGLUM06G26640, OGLUM03G20300, OGLUM09G14640, OGLUM01G21610, OGLUM07G19420, OGLUM09G07050, OGLUM06G28260, OGLUM11G18420, OGLUM06G10170,
OGLUM01G45720, OGLUM01G09640, OGLUM02G38600, OGLUM11G15490, OGLUM04G26180, OGLUM08G20230, OGLUM06G19730, OGLUM06G24480, OGLUM12G16480, OGLUM04G19400, OGLUM05G04950, OGLUM02G01800, OGLUM03G24980, OGLUM05G24300, OGLUM08G01530, OGLUM11G22620, OGLUM09G08940, OGLUM05G20930, OGLUM06G03690, OGLUM01G15910, OGLUM05G26560, OGLUM02G26080, OGLUM05G21590, OGLUM11G19310, OGLUM06G01740,
OGLUM03G05500, OGLUM03G08850, OGLUM01G26600, EPlOGLuG00000000254, OGLUM08G22720, OGLUM07G23420, EPlOGLuG00000003320, OGLUM02G27830, OGLUM04G30090, OGLUM01G25850, OGLUM07G19500, OGLUM11G15540, OGLUM03G07650, OGLUM12G16140, OGLUM11G10090, OGLUM10G09760, OGLUM10G14430, OGLUM01G36010, OGLUM05G08480, OGLUM01G44940, OGLUM09G15690, OGLUM03G19330, OGLUM08G16320, OGLUM05G08780, OGLUM12G13840,
OGLUM09G07860, OGLUM03G19310, OGLUM11G08560, OGLUM07G14170, OGLUM12G19850, OGLUM01G45870, OGLUM06G03200, OGLUM02G12390, OGLUM02G01470, OGLUM11G13220, OGLUM01G13200, OGLUM07G01570, OGLUM01G10130, OGLUM02G09960, OGLUM09G18560, OGLUM01G47080, OGLUM01G19130, OGLUM12G17640, OGLUM01G44530, OGLUM07G07510, OGLUM04G13760, OGLUM01G18240, OGLUM08G01360, OGLUM10G15540, OGLUM01G15010,
OGLUM03G12400, OGLUM02G22090, OGLUM09G14980, OGLUM08G16640, OGLUM01G06740, OGLUM12G15660, OGLUM02G00330, OGLUM05G05150, OGLUM03G39070, OGLUM03G29590, OGLUM11G09770, OGLUM11G01120, OGLUM09G17550, OGLUM04G13430, OGLUM11G02750, OGLUM05G03770, OGLUM03G02100, OGLUM03G31380, OGLUM11G05240, OGLUM01G13010, OGLUM08G19620, OGLUM10G08950, OGLUM01G09950, OGLUM11G14340, OGLUM10G13930,
OGLUM04G20150, OGLUM03G12680, OGLUM08G05120, OGLUM10G04980, OGLUM12G00620, OGLUM08G02810, OGLUM03G04750, OGLUM02G36330, OGLUM06G03900, OGLUM06G08580, OGLUM03G13450, OGLUM06G16860, OGLUM04G00740, OGLUM04G06370, OGLUM02G27760, OGLUM06G05030, OGLUM03G29790, OGLUM10G02390, OGLUM10G12690, OGLUM07G03550, OGLUM01G39340, OGLUM08G07800, OGLUM03G18970, OGLUM07G00830, OGLUM01G25770,
OGLUM12G15990, OGLUM04G08140, OGLUM09G17810, OGLUM11G16850, OGLUM12G19180, OGLUM04G00590, OGLUM01G22880, OGLUM02G18460, OGLUM07G02820, OGLUM05G23160, OGLUM04G11500, OGLUM03G18670, OGLUM04G27200, OGLUM05G28270, OGLUM01G05190, OGLUM03G38990, OGLUM11G01230, OGLUM01G41460, OGLUM01G23820, OGLUM09G18800, OGLUM01G25460, OGLUM08G23010, OGLUM07G23550, OGLUM02G00680, OGLUM03G18950,
OGLUM10G14290, OGLUM11G15960, OGLUM11G18580, OGLUM09G15080, OGLUM03G07490, OGLUM06G03770, OGLUM08G21510, OGLUM09G18750, OGLUM09G15460, OGLUM03G13950, OGLUM01G23260, OGLUM10G03560, OGLUM07G21310, OGLUM05G09660, OGLUM01G42710, OGLUM11G19060, OGLUM10G02210, OGLUM07G06430, OGLUM06G21930, OGLUM09G11080, OGLUM10G15610, OGLUM09G08380, OGLUM03G14770, OGLUM04G14980, OGLUM11G15780,
OGLUM05G23280, OGLUM06G03090, OGLUM02G01410, OGLUM03G15450, OGLUM09G12440, OGLUM01G43280, OGLUM03G33930, OGLUM01G41100, OGLUM03G35560, OGLUM01G44890, OGLUM01G21230, OGLUM04G19300, OGLUM10G08600, OGLUM07G14800, OGLUM03G33060, OGLUM02G27380, OGLUM05G26660, OGLUM02G14650, OGLUM06G27720, OGLUM07G05470, OGLUM09G00490, OGLUM04G18250, OGLUM05G20490, OGLUM05G22820, OGLUM01G12650,
OGLUM07G16570, OGLUM03G22110, EPlOGLuG00000002714, OGLUM03G39730, OGLUM03G28670, OGLUM04G05700, OGLUM01G06630, OGLUM09G06800, OGLUM01G37480, OGLUM07G06170, OGLUM04G03270, OGLUM08G24180, OGLUM03G07840, OGLUM01G33190, OGLUM02G36880, OGLUM06G09810, OGLUM10G11320, OGLUM10G08760, OGLUM12G03640, OGLUM06G03650, OGLUM02G15260, OGLUM08G16920, OGLUM01G11710, OGLUM12G11440, OGLUM06G13720,
OGLUM03G32340, OGLUM12G02880, OGLUM02G04810, OGLUM03G06350, OGLUM02G05580, OGLUM10G15790, OGLUM10G03040, OGLUM03G07170, OGLUM09G14870, OGLUM11G17330, OGLUM06G17360, OGLUM07G18360, OGLUM08G02710, OGLUM07G20180, OGLUM07G20480, OGLUM03G06620, OGLUM03G37230, OGLUM07G23970, OGLUM09G10310, OGLUM12G16600, OGLUM07G00860, OGLUM01G31210, OGLUM02G02060, OGLUM07G03680, OGLUM12G09040,
OGLUM02G12950, OGLUM12G13080, OGLUM02G28440, OGLUM02G30220, OGLUM01G12530, OGLUM01G23790, OGLUM07G05530, OGLUM01G26210, OGLUM02G16320, OGLUM03G04300, OGLUM01G23190, OGLUM02G03930, OGLUM02G37720, OGLUM01G11750, OGLUM10G03910, OGLUM04G09110, EPlOGLuG00000003448, OGLUM07G09970, OGLUM03G20040, OGLUM02G03920, OGLUM06G25240, OGLUM06G02010, OGLUM06G24160, OGLUM11G03920, OGLUM01G10970,
OGLUM01G28870, OGLUM08G03490, OGLUM11G03660, OGLUM06G10070, OGLUM02G28510, OGLUM11G04460, OGLUM09G01830, OGLUM01G02900, OGLUM08G08480, OGLUM03G02190, OGLUM11G01110, OGLUM02G11060, EPlOGLuG00000002679, OGLUM06G23780, OGLUM06G19120, OGLUM06G18550, OGLUM04G09890, OGLUM03G41380, OGLUM01G46390, OGLUM04G25390, OGLUM03G12990, OGLUM05G19590, OGLUM07G04260, OGLUM01G30160, OGLUM02G03370,
OGLUM05G20760, OGLUM06G16420, OGLUM03G07430, OGLUM01G43740, OGLUM06G09360, OGLUM11G12120, OGLUM05G01230, OGLUM04G28060, OGLUM12G11650, OGLUM05G13970, OGLUM11G03110, OGLUM02G28830, OGLUM05G20430, OGLUM01G42800, OGLUM07G00100, OGLUM03G40070, OGLUM02G09110, OGLUM04G24540, OGLUM04G12970, OGLUM06G28920, OGLUM11G02440, OGLUM11G13060, OGLUM04G22070, OGLUM03G18320, OGLUM10G15810,
OGLUM09G12020, OGLUM06G24240, OGLUM08G05870, OGLUM03G27840, OGLUM11G18700, OGLUM04G24890, OGLUM08G17990, OGLUM04G11910, OGLUM01G00710, OGLUM03G17330, OGLUM08G10300, OGLUM06G27600, OGLUM12G20410, OGLUM08G00330, OGLUM12G00480, OGLUM11G18290, OGLUM02G32270, OGLUM06G26040, OGLUM07G20960, OGLUM04G07270, OGLUM01G10650, OGLUM03G00720, OGLUM03G19880, OGLUM11G21560, OGLUM02G28750,
OGLUM11G02580, OGLUM01G19240, OGLUM06G10080, OGLUM09G15440, OGLUM07G08100, OGLUM05G04450, OGLUM05G20980, OGLUM04G08280, OGLUM11G12420, OGLUM03G38650, OGLUM01G36600, OGLUM01G44590, OGLUM01G36630, OGLUM05G07220, OGLUM03G03870, OGLUM02G07210, OGLUM10G02630, OGLUM08G05900, OGLUM07G06620, OGLUM04G21320, OGLUM12G07540, OGLUM05G24700, EPlOGLuG00000000904, OGLUM01G22050, OGLUM06G27980,
OGLUM07G05420, OGLUM06G10670, OGLUM10G00780, OGLUM06G19760, OGLUM01G08930, OGLUM10G18430, OGLUM10G04170, OGLUM02G31350, OGLUM03G05810, OGLUM01G20810, OGLUM02G34000, OGLUM07G05600, OGLUM01G34650, OGLUM11G04800, OGLUM03G07210, OGLUM02G25080, OGLUM01G22450, OGLUM06G16340, OGLUM03G01550, OGLUM04G14100, OGLUM01G00730, OGLUM06G12880, OGLUM02G32830, OGLUM01G11420, OGLUM12G15940,
OGLUM01G33650, OGLUM01G50170, OGLUM04G04880, OGLUM11G00690, OGLUM07G02220, OGLUM06G13780, EPlOGLuG00000001142, OGLUM01G48150, OGLUM06G11910, OGLUM03G32090, OGLUM06G05080, OGLUM10G15980, OGLUM10G06510, OGLUM03G05100, OGLUM05G18580, OGLUM01G16560, OGLUM07G07930, OGLUM01G40660, OGLUM05G05710, OGLUM01G03740, OGLUM06G04040, OGLUM08G23330, OGLUM05G17230, OGLUM03G19480, OGLUM08G10950,
OGLUM02G37890, OGLUM02G10530, OGLUM11G14110, OGLUM04G10080, OGLUM05G10950, OGLUM11G11390, OGLUM06G07880, OGLUM11G05170, OGLUM12G13800, OGLUM08G00590, OGLUM12G21520, OGLUM12G02660, OGLUM10G18590, OGLUM10G06390, OGLUM03G33960, OGLUM11G02610, OGLUM01G49110, OGLUM08G21960, OGLUM04G28020, OGLUM02G18210, OGLUM07G05060, OGLUM01G25800, OGLUM01G21090, OGLUM02G35870, OGLUM04G12820,
OGLUM03G24900, OGLUM03G11020, OGLUM02G24430, OGLUM03G21920, OGLUM12G00790, OGLUM02G38750, OGLUM01G35150, OGLUM02G19460, OGLUM05G04280, OGLUM01G14110, OGLUM09G18330, OGLUM10G09950, OGLUM04G22250, OGLUM03G36670, OGLUM05G17390, OGLUM01G48280, OGLUM02G02560, OGLUM12G18700, OGLUM01G46580, OGLUM01G09230, OGLUM03G33190, EPlOGLuG00000000497, OGLUM01G26170, OGLUM03G04690, OGLUM03G35520,
OGLUM08G13820, EPlOGLuG00000000272, OGLUM05G23030, OGLUM12G05480, OGLUM11G06960, OGLUM10G00280, OGLUM10G19110, OGLUM08G02390, OGLUM11G16560, OGLUM01G16480, OGLUM08G01650, OGLUM08G00780, OGLUM03G22070, OGLUM02G15160, OGLUM11G19530, OGLUM01G23510, OGLUM04G00090, OGLUM07G07730, OGLUM05G06570, OGLUM02G33130, OGLUM03G33980, OGLUM06G03570, OGLUM12G15910, OGLUM09G18760, OGLUM12G14140,
OGLUM02G35980, OGLUM04G27050, OGLUM03G20520, OGLUM01G30880, OGLUM07G10660, OGLUM01G05660, OGLUM09G20140, OGLUM07G01440, OGLUM07G15820, OGLUM08G01470, OGLUM09G00920, OGLUM03G20600, OGLUM06G02110, EPlOGLuG00000003169, OGLUM03G04800, OGLUM12G15400, OGLUM08G01680, EPlOGLuG00000000270, OGLUM07G10920, OGLUM09G00900, OGLUM02G26590, OGLUM12G20020, OGLUM01G05800, OGLUM08G04150, OGLUM04G25770,
OGLUM07G26860, OGLUM05G27870, OGLUM08G21920, OGLUM03G37710, OGLUM03G38420, OGLUM10G03690, OGLUM01G10160, OGLUM01G42850, OGLUM05G11110, OGLUM03G13890, OGLUM02G11980, OGLUM05G22770, OGLUM08G17500, OGLUM02G03310, OGLUM01G10440, OGLUM10G14930, OGLUM01G27150, OGLUM12G15530, OGLUM03G26830, OGLUM03G14470, OGLUM07G22630, OGLUM10G06840, OGLUM06G00910, OGLUM09G04990, OGLUM07G00350,
OGLUM01G02910, OGLUM11G21340, OGLUM01G09250, OGLUM08G01390, OGLUM03G26130, OGLUM05G22840, OGLUM02G28990, EPlOGLuG00000003565, OGLUM08G21740, OGLUM09G19440, OGLUM02G05820, OGLUM06G05950, OGLUM11G23000, OGLUM08G23690, OGLUM09G14520, OGLUM11G14420, OGLUM08G04730, OGLUM01G08190, OGLUM03G06840, OGLUM01G22580, OGLUM01G01350, OGLUM05G26950, OGLUM02G30350, OGLUM01G45900, OGLUM10G17360,
OGLUM10G17600, OGLUM01G31450, OGLUM07G02400, OGLUM05G26220, OGLUM06G22560, OGLUM06G18690, OGLUM03G16280, OGLUM08G10720, EPlOGLuG00000000247, OGLUM05G01440, OGLUM02G07890, OGLUM08G03700, OGLUM03G07480, OGLUM06G18350, OGLUM02G29030, OGLUM03G40550, OGLUM07G21750, OGLUM11G22010, OGLUM07G12060, OGLUM03G20730, OGLUM12G05690, OGLUM08G04590, OGLUM02G30600, OGLUM10G01250, OGLUM12G20560,
OGLUM02G00910, OGLUM07G24060, OGLUM10G19660, OGLUM12G20660, OGLUM06G01080, OGLUM12G00640, OGLUM06G07530, OGLUM08G22650, OGLUM10G07580, OGLUM11G04830, OGLUM09G05480, OGLUM09G20080, OGLUM11G16960, OGLUM12G20250, OGLUM10G09490, OGLUM01G08370, OGLUM10G03200, OGLUM06G28000, OGLUM01G31040, OGLUM09G09770, OGLUM12G15970, OGLUM02G21930, OGLUM06G00760, OGLUM02G01370, OGLUM01G46670,
OGLUM12G14360, OGLUM03G16050, OGLUM11G11050, OGLUM02G12440, OGLUM06G21370, OGLUM01G09710, OGLUM02G19170, OGLUM08G01600, OGLUM05G19520, EPlOGLuG00000000851, OGLUM07G19020, OGLUM07G17150, OGLUM01G19960, OGLUM01G35190, OGLUM02G39010, OGLUM06G08480, OGLUM07G17850, EPlOGLuG00000002390, OGLUM06G28450, OGLUM11G02520, OGLUM05G24630, OGLUM01G39300, OGLUM04G21650, OGLUM03G02700, OGLUM01G10310,
OGLUM09G13310, OGLUM03G41460, OGLUM05G28620, OGLUM06G08110, OGLUM07G03230, OGLUM03G38130, OGLUM08G12130, OGLUM09G16260, OGLUM04G20660, OGLUM07G07740, OGLUM03G40920, OGLUM01G46010, OGLUM09G03650, OGLUM02G10310, OGLUM04G05350, OGLUM06G07010, OGLUM12G00500, OGLUM05G04300, OGLUM03G02270, OGLUM06G07960, OGLUM01G23060, OGLUM05G23180, OGLUM05G15350, OGLUM07G17730, OGLUM03G24300,
OGLUM03G17060, OGLUM07G07800, OGLUM11G04950, OGLUM01G46760, OGLUM05G23750, OGLUM04G18480, OGLUM07G22690, OGLUM01G34500, OGLUM01G47090, EPlOGLuG00000000622, OGLUM06G14520, OGLUM01G20510, OGLUM01G49570, OGLUM07G13690, OGLUM01G48270, OGLUM01G23410, OGLUM02G27490, OGLUM12G09350, OGLUM12G13520, OGLUM08G10240, OGLUM08G11000, OGLUM03G10710, OGLUM11G17770, OGLUM03G22130, OGLUM06G28290,
OGLUM09G04010, OGLUM12G08230, OGLUM12G13780, OGLUM01G38690, OGLUM01G30850, OGLUM05G26610, OGLUM10G00150, OGLUM01G50130, OGLUM03G32600, OGLUM07G13600, OGLUM05G07530, OGLUM03G16200, OGLUM06G21260, OGLUM08G08770, OGLUM07G22340, OGLUM11G02290, OGLUM12G20200, OGLUM09G14590, OGLUM06G14570, OGLUM01G00930, OGLUM12G12600, OGLUM09G14280, OGLUM11G09390, OGLUM01G05700, OGLUM03G19970,
OGLUM01G40840, OGLUM03G25230, OGLUM03G15670, OGLUM03G30370, OGLUM07G18090, OGLUM11G13420, OGLUM06G04110, OGLUM03G10320, OGLUM08G06150, OGLUM06G00280, OGLUM06G26900, OGLUM03G04280, OGLUM12G01600, OGLUM01G18380, OGLUM03G18340, OGLUM07G16370, OGLUM04G21670, OGLUM03G19590, OGLUM01G29890, OGLUM04G15100, OGLUM10G11930, OGLUM11G09960, OGLUM06G11270, OGLUM05G29640, OGLUM01G12850,
OGLUM01G28000, OGLUM03G05560, OGLUM02G31120, OGLUM04G18230, OGLUM04G13000, OGLUM07G05830, OGLUM06G19330, OGLUM03G25480, OGLUM04G08490, OGLUM07G18930, OGLUM06G07430, OGLUM02G05250, OGLUM06G13080, OGLUM04G10570, OGLUM12G13290, OGLUM03G19740, OGLUM11G05440, OGLUM01G24190, OGLUM02G34680, OGLUM06G17510, OGLUM07G00600, OGLUM04G08510, OGLUM02G32870, OGLUM12G04100, OGLUM10G10580,
OGLUM09G11290, OGLUM09G08150, OGLUM06G01270, OGLUM02G10960, OGLUM03G28070, OGLUM02G22860, OGLUM12G17370, OGLUM02G01640, OGLUM04G06070, OGLUM03G08150, OGLUM02G02710, OGLUM09G16580, OGLUM01G50070, OGLUM10G17950, OGLUM08G07060, OGLUM05G06230, OGLUM02G31030, OGLUM08G05840, OGLUM04G19110, OGLUM07G05260, OGLUM01G15650, OGLUM02G19080, OGLUM10G09740, OGLUM11G18600, OGLUM05G21310,
OGLUM03G35850, OGLUM02G01850, OGLUM05G10440, OGLUM05G12650, OGLUM10G10790, OGLUM08G17350, OGLUM04G10410, OGLUM06G14380, OGLUM12G09430, OGLUM11G21860, OGLUM01G29020, OGLUM07G04870, OGLUM02G33050, OGLUM03G29990, OGLUM08G12410, OGLUM03G01510, OGLUM06G29010, OGLUM02G33760, OGLUM01G07210, OGLUM08G13700, OGLUM01G08610, OGLUM10G12110, OGLUM01G43530, OGLUM06G04640, OGLUM08G15570,
OGLUM09G11340, OGLUM04G06000, OGLUM06G04120, OGLUM02G38190, OGLUM06G13820, OGLUM08G01370, OGLUM08G18520, OGLUM08G18280, OGLUM06G01870, OGLUM02G27580, OGLUM01G14750, OGLUM12G15700, OGLUM07G13450, OGLUM04G04770, OGLUM08G08650, OGLUM03G21840, OGLUM04G29960, OGLUM06G04340, OGLUM03G17990, OGLUM08G01520, OGLUM02G07960, EPlOGLuG00000003563, OGLUM05G23200, OGLUM07G13770, OGLUM02G24650,
OGLUM02G30720, OGLUM03G20460, OGLUM03G06270, OGLUM07G13860, OGLUM02G17140, OGLUM02G02950, OGLUM04G23740, OGLUM03G19540, OGLUM04G13330, OGLUM04G19220, EPlOGLuG00000002258, OGLUM02G27550, OGLUM01G20860, OGLUM02G18040, OGLUM05G12610, OGLUM04G22760, OGLUM11G13690, OGLUM01G41820, OGLUM09G01970, OGLUM08G15140, OGLUM04G16390, OGLUM12G21540, OGLUM01G02820, OGLUM06G06530, OGLUM06G09220,
OGLUM08G03770, OGLUM03G05580, OGLUM02G30080, OGLUM04G02420, OGLUM05G15430, OGLUM01G24760, OGLUM09G01000, OGLUM07G01470, OGLUM07G26980, OGLUM02G31010, OGLUM05G05450, OGLUM10G10920, OGLUM06G17390, OGLUM03G05540, OGLUM11G15210, OGLUM03G02280, OGLUM07G26420, OGLUM04G19040, OGLUM10G10200, OGLUM08G20970, OGLUM03G04500, OGLUM03G40700, OGLUM04G22230, OGLUM09G17250, OGLUM03G26040,
OGLUM07G06080, OGLUM12G13060, OGLUM09G18940, OGLUM01G47100, OGLUM05G08650, OGLUM10G12130, OGLUM08G17290, OGLUM05G14160, OGLUM02G10540, OGLUM10G08000, OGLUM02G05730, OGLUM06G00160, OGLUM09G01690, OGLUM01G22170, OGLUM12G02310, OGLUM12G12080, OGLUM03G28640, OGLUM09G03110, OGLUM07G25490, OGLUM01G14080, OGLUM09G18880, OGLUM12G19710, OGLUM08G00410, OGLUM01G27560, OGLUM05G19040,
OGLUM12G13440, OGLUM03G27230, OGLUM06G14560, OGLUM02G10330, OGLUM05G03920, OGLUM12G16360, OGLUM03G40690, OGLUM01G07350, OGLUM01G26120, EPlOGLuG00000000745, OGLUM03G35180, OGLUM09G01860, OGLUM06G10750, OGLUM02G05760, OGLUM04G16460, OGLUM02G00750, OGLUM03G17520, OGLUM12G19140, OGLUM12G17540, OGLUM04G27710, OGLUM03G32170, OGLUM07G17410, OGLUM10G13180, OGLUM05G19710, OGLUM01G32050,
OGLUM01G48210, OGLUM08G24220, OGLUM06G25280, OGLUM08G20490, OGLUM02G32330, OGLUM10G03610, OGLUM03G02410, OGLUM08G10370, OGLUM06G05480, OGLUM05G09860, OGLUM03G36170, OGLUM04G00690, OGLUM06G21060, OGLUM01G36680, OGLUM02G25570, OGLUM03G13370, OGLUM10G14470, OGLUM09G20820, OGLUM12G21400, OGLUM02G07200, OGLUM10G16780, OGLUM01G11370, OGLUM08G14940, OGLUM11G18970, OGLUM03G35830,
OGLUM01G44010, OGLUM01G43090, OGLUM04G02610, OGLUM06G15050, OGLUM06G26540, OGLUM08G06620, OGLUM03G19210, OGLUM06G23440, OGLUM01G20410, OGLUM08G11800, OGLUM03G03630, OGLUM05G05820, OGLUM01G24060, OGLUM12G01480, OGLUM09G09510, OGLUM12G15620, OGLUM07G14380, OGLUM01G07480, OGLUM11G14800, OGLUM06G06390, OGLUM01G10530, OGLUM06G10250, OGLUM10G03840, OGLUM02G29040, OGLUM01G40460,
OGLUM04G19130, OGLUM02G24150, OGLUM09G07570, OGLUM10G04330, OGLUM09G03780, OGLUM12G20130, OGLUM12G10180, OGLUM06G22340, OGLUM11G04590, OGLUM08G01570, OGLUM01G07490, OGLUM06G29330, OGLUM12G13420, OGLUM05G01620, OGLUM06G28110, OGLUM06G01560, OGLUM12G03650, OGLUM09G04380, OGLUM12G00490, OGLUM09G06990, OGLUM03G38120, OGLUM01G09560, OGLUM04G14180, OGLUM08G14150, OGLUM08G01220,
OGLUM03G22170, OGLUM10G02990, OGLUM10G07900, OGLUM02G36640, OGLUM12G11630, OGLUM06G06490, OGLUM03G04420, OGLUM05G09410, OGLUM10G08330, EPlOGLuG00000000257, OGLUM09G02940, OGLUM04G20210, OGLUM04G29750, OGLUM06G28870, OGLUM05G22390, OGLUM02G11010, OGLUM02G16600, OGLUM02G39670, OGLUM01G41630, OGLUM09G13230, OGLUM06G15000, OGLUM07G05440, OGLUM02G17960, OGLUM02G27970, OGLUM05G20640,
OGLUM05G17470, OGLUM09G17640, OGLUM07G14470, OGLUM10G15920, OGLUM10G01200, OGLUM06G20870, OGLUM01G46630, OGLUM12G00520, OGLUM11G03410, OGLUM04G24950, OGLUM09G15710, OGLUM08G18150, OGLUM01G42320, OGLUM07G12930, OGLUM01G40870, OGLUM01G49150, OGLUM05G21820, OGLUM02G18110, OGLUM03G12390, OGLUM10G18230, OGLUM06G08680, OGLUM01G45500, OGLUM01G06690, OGLUM11G13730, OGLUM03G30490,
OGLUM08G02850, OGLUM02G00180, OGLUM01G47870, OGLUM03G35880, OGLUM07G04080, EPlOGLuG00000002755, OGLUM09G10670, OGLUM01G01610, OGLUM05G08520, OGLUM03G30110, OGLUM07G08280, OGLUM03G35020, OGLUM01G30770, OGLUM07G12250, OGLUM08G21470, OGLUM06G06920, OGLUM01G38460, OGLUM09G06370, OGLUM05G20590, OGLUM07G02280, OGLUM03G32590, OGLUM01G08480, OGLUM11G02480, OGLUM08G03360, OGLUM12G14780,
OGLUM05G20280, EPlOGLuG00000000566, OGLUM08G06530, OGLUM02G33340, OGLUM10G02280, OGLUM04G19270, OGLUM06G23820, OGLUM06G19900, OGLUM10G15080, OGLUM12G18130, OGLUM12G16000, OGLUM04G09900, OGLUM05G04130, OGLUM10G02200, OGLUM05G01750, OGLUM06G15430, OGLUM09G08910, OGLUM04G19240, OGLUM06G14060, OGLUM01G43570, OGLUM07G03620, OGLUM11G16010, OGLUM07G22450, OGLUM01G39890, OGLUM05G29500,
OGLUM06G12810, OGLUM03G32040, OGLUM03G31340, OGLUM03G31260, OGLUM05G20600, OGLUM09G10330, OGLUM11G03850, OGLUM05G26700, OGLUM07G07590, OGLUM07G19260, OGLUM04G03810, OGLUM02G12280, OGLUM04G04750, OGLUM07G21170, OGLUM12G11840, OGLUM03G00780, OGLUM02G02580, OGLUM03G38230, OGLUM05G17720, OGLUM02G11490, OGLUM01G17000, OGLUM02G09210, OGLUM07G26430, OGLUM05G16230, OGLUM03G28910,
OGLUM09G14050, OGLUM07G02830, OGLUM06G23660, OGLUM09G13650, OGLUM03G38320, OGLUM08G01670, OGLUM08G05610, OGLUM08G23880, OGLUM08G15830, OGLUM06G23030, OGLUM01G44720, OGLUM04G05900, OGLUM12G03310, OGLUM08G20840, OGLUM06G28650, OGLUM06G28500, OGLUM05G11900, OGLUM10G01160, OGLUM09G16570, OGLUM07G02250, OGLUM02G23940, OGLUM02G11460, OGLUM02G23330, OGLUM06G03810, OGLUM03G32250,
OGLUM03G08040, OGLUM10G08890, OGLUM02G07590, OGLUM03G23170, OGLUM09G02780, OGLUM01G22890, OGLUM10G00270, OGLUM03G03470, OGLUM08G21680, OGLUM08G09980, OGLUM09G02360, OGLUM01G02470, OGLUM08G07350, OGLUM05G18200, OGLUM11G13250, OGLUM03G37010, OGLUM11G08310, OGLUM08G08500, OGLUM01G24950, OGLUM06G11930, OGLUM03G18400, OGLUM10G19900, OGLUM08G24230, OGLUM01G24430, OGLUM03G11010,
OGLUM05G24290, OGLUM08G20450, OGLUM12G21820, OGLUM07G23280, OGLUM03G19420, OGLUM01G09070, OGLUM12G03710, EPlOGLuG00000001049, OGLUM12G03300, OGLUM04G17720, OGLUM12G19210, OGLUM04G30220, OGLUM01G49260, OGLUM11G00580, OGLUM09G02810, OGLUM05G07240, OGLUM05G01000, OGLUM11G19220, OGLUM07G18550, OGLUM05G24670, OGLUM01G33300, OGLUM01G13240, OGLUM10G10960, OGLUM08G12270, OGLUM05G19820,
OGLUM02G03560, OGLUM12G17220, OGLUM03G19200, OGLUM06G19420, OGLUM10G11190, OGLUM08G12900, OGLUM03G07930, OGLUM04G09710, OGLUM10G04240, OGLUM02G36160, OGLUM06G21980, OGLUM06G29110, OGLUM02G23040, OGLUM02G29640, OGLUM07G16050, OGLUM06G16810, OGLUM04G20900, OGLUM10G08520, OGLUM03G31820, OGLUM02G16890, OGLUM01G27140, OGLUM02G35080, OGLUM08G00840, OGLUM04G02290, EPlOGLuG00000001868,
OGLUM04G00550, OGLUM09G06680, OGLUM06G28620, OGLUM09G06950, OGLUM12G06210, OGLUM02G12830, OGLUM10G04270, OGLUM02G01020, OGLUM09G03090, OGLUM08G03900, OGLUM09G16080, OGLUM06G02390, OGLUM07G22060, OGLUM04G08840, OGLUM10G00820, OGLUM01G15720, OGLUM08G08850, OGLUM03G05230, OGLUM07G14050, OGLUM10G03150, OGLUM01G33230, OGLUM05G22960, OGLUM12G08540, OGLUM06G13390, OGLUM08G11400,
OGLUM10G10710, OGLUM05G21810, OGLUM06G11890, OGLUM12G04650, OGLUM03G01870, OGLUM06G01070, OGLUM09G15010, OGLUM07G11720, OGLUM05G01590, OGLUM04G14320, OGLUM08G21110, OGLUM11G22090, OGLUM04G07080, OGLUM03G09560, OGLUM03G09230, OGLUM06G18050, OGLUM08G22380, OGLUM07G21120, OGLUM02G21240, OGLUM08G23770, OGLUM02G31860, OGLUM07G06590, OGLUM09G13860, OGLUM02G02270, OGLUM03G19890,
OGLUM08G03350, OGLUM11G21360, OGLUM03G20410, OGLUM09G10020, OGLUM11G12650, OGLUM01G47250, OGLUM02G10900, OGLUM06G03750, OGLUM09G13440, OGLUM07G13570, OGLUM05G22030, OGLUM08G13870, OGLUM01G08800, OGLUM11G03930, OGLUM01G05170, OGLUM07G18230, OGLUM04G04700, OGLUM02G04420, OGLUM09G17140, OGLUM03G20940, OGLUM12G20370, OGLUM11G22480, OGLUM05G24980, OGLUM06G05810, OGLUM09G20070,
OGLUM04G03850, OGLUM05G18620, OGLUM03G28660, OGLUM08G08420, OGLUM06G25310, OGLUM12G12290, OGLUM08G04860, OGLUM11G06370, OGLUM04G28810, OGLUM01G34140, OGLUM08G24790, OGLUM08G04990, OGLUM05G25490, EPlOGLuG00000000253, OGLUM06G05120, OGLUM08G17760, OGLUM02G16040, OGLUM01G43950, OGLUM10G19430, OGLUM06G29320, OGLUM08G01990, OGLUM01G07710, OGLUM04G25080, OGLUM07G15380, OGLUM08G23910,
EPlOGLuG00000001084, OGLUM04G10330, OGLUM04G00200, OGLUM06G26590, OGLUM11G18980, OGLUM03G40240, OGLUM04G25790, OGLUM03G12500, OGLUM01G35440, OGLUM08G18670, OGLUM10G01120, OGLUM12G16560, OGLUM11G15650, OGLUM01G41400, OGLUM06G25750, OGLUM02G06800, OGLUM11G04570, OGLUM07G04880, OGLUM01G21250, OGLUM05G23350, OGLUM01G46680, OGLUM02G35580, OGLUM09G10600, OGLUM03G06000, EPlOGLuG00000000130,
OGLUM01G43600, OGLUM02G17060, OGLUM03G34600, OGLUM04G06320, OGLUM09G07310, OGLUM04G15040, EPlOGLuG00000000542, OGLUM12G02870, EPlOGLuG00000002326, OGLUM08G17260, OGLUM01G10100, OGLUM10G19780, OGLUM02G24390, OGLUM04G30260, OGLUM09G06340, OGLUM01G34160, OGLUM01G28850, OGLUM08G17640, OGLUM05G01020, OGLUM04G09390, OGLUM12G13490, OGLUM08G00360, OGLUM12G10010, OGLUM10G16300, OGLUM06G29420,
OGLUM08G21770, OGLUM10G01660, OGLUM09G19290, OGLUM09G05260, OGLUM01G08150, OGLUM10G16660, OGLUM10G15650, OGLUM01G47240, OGLUM01G37870, OGLUM05G05110, OGLUM08G06200, OGLUM03G16440, OGLUM10G15040, OGLUM11G08330, OGLUM06G14080, OGLUM02G35070, OGLUM03G12860, OGLUM01G00870, OGLUM01G34320, OGLUM02G29710, OGLUM08G22560, OGLUM03G32560, OGLUM08G03150, OGLUM10G11280, OGLUM05G23370,
OGLUM10G09370, OGLUM03G19120, OGLUM07G10410, OGLUM03G23260, OGLUM06G17130, OGLUM01G37710, OGLUM01G40030, OGLUM05G10020, OGLUM03G30840, OGLUM03G21330, OGLUM11G19680, OGLUM08G06770, OGLUM03G13170, OGLUM02G28060, OGLUM02G23800, OGLUM02G10110, OGLUM03G31670, OGLUM08G07830, OGLUM02G17310, OGLUM01G06110, OGLUM02G27790, OGLUM04G18380, OGLUM09G19200, OGLUM05G28260, OGLUM08G19610,
OGLUM02G00340, OGLUM07G02630, OGLUM01G07570, OGLUM04G10880, OGLUM09G01260, OGLUM01G07970, OGLUM05G27450, OGLUM01G02890, OGLUM08G05100, OGLUM03G02320, OGLUM06G26420, OGLUM01G31470, OGLUM11G15660, OGLUM06G14630, OGLUM07G18700, OGLUM03G23710, OGLUM01G00300, OGLUM02G23660, OGLUM12G01540, OGLUM01G06730, OGLUM04G08150, OGLUM01G32600, OGLUM02G09090, OGLUM11G21140, OGLUM02G22690
